Nitrogen metabolism in unclassified Agathobaculum (metagenomic species pangenome msp_1128)
Subsystem of Gut microbiome atlas model msp_1128, a genome-scale metabolic model of unclassified Agathobaculum (metagenomic species pangenome msp_1128). It holds 4 reactions.
The model file names no subsystems; reactions are grouped by the subsystem or pathway that their identifiers have in BiGG, VMH, KEGG or MetaCyc, so a group may be only a fragment of its pathway.

reaction | equation | compartment | EC | gene rule | PMID
Nitrile aminohydrolase | 2 H2O + R-CN ⇌ NH3 + Carboxylic acid | cytosol | 3.5.5.1, 3.5.5.2, 3.5.5.5, 3.5.5.7 | - | -
ATP:carbamate phosphotransferase | ADP + Carbamoylphosphate → ATP + H+ + Carbamate | cytosol | 2.7.2.2 | - | -
ammonium-hydroxide:NADP+ oxidoreductase | H2O + 3 NAD + NH4OH → 3 NADH + 3 H+ + Nitrite | cytosol | 1.7.1.4 | - | -
ethylnitronate:oxygen 2-oxidoreductase (nitrite-forming) | O2 + FMNH2 + Ethylnitronate → H2O + FMN + Acetaldehyde + Nitrite | cytosol | 1.13.12.16 | - | -